Predicted complex ACVR1-BMPR2-FKBP1B-KCNK18 and others
Organism: Homo sapiens
Complex Portal accession: CPX-22445

Components:
1. SLC8A1 (Sodium/calcium exchanger 1, UniProt P32418)
2. FKBP1B (Peptidyl-prolyl cis-trans isomerase FKBP1B, UniProt P68106)
3. ACVR1 (Activin receptor type-1, UniProt Q04771)
4. BMPR2 (Bone morphogenetic protein receptor type-2, UniProt Q13873)
5. KCNK18 (Potassium channel subfamily K member 18, UniProt Q7Z418)
6. LRRIQ1 (Leucine-rich repeat- and IQ domain-containing protein 1, UniProt Q96JM4)
7. TMEM204 (Transmembrane protein 204, UniProt Q9BSN7)

hu.MAP: huMAP3_05550.1
Evidence: machine learning method evidence used in automatic assertion (ECO:0008004)